amino acid metabolism > degradation > aromatic aa > tryptophan;amino acid metabolism > degradation > branched chain group > shared;amino acid metabolism > degradation > aspartate family > lysine;lipid metabolism > lipid degradation > beta-oxidation
Chlamydomonas reinhardtii, MapMan bin assignment (MapMan 3, JGI v5.5)

Parent bin: amino acid metabolism > degradation > aromatic aa > tryptophan;amino acid metabolism > degradation > branched chain group > shared;amino acid metabolism > degradation > aspartate family > lysine;lipid metabolism > lipid degradation
Child terms with annotated genes: amino acid metabolism > degradation > aromatic aa > tryptophan;amino acid metabolism > degradation > branched chain group > shared;amino acid metabolism > degradation > aspartate family > lysine;lipid metabolism > lipid degradation > beta-oxidation > enoyl isomerase (1)

amino acid metabolism > degradation > aromatic aa > tryptophan;amino acid metabolism > degradation > branched chain group > shared;amino acid metabolism > degradation > aspartate family > lysine;lipid metabolism > lipid degradation > beta-oxidation > enoyl isomerase (1):
CHLRE_10g463150v5
